A KEGG organism pathway
Organism: Neoarius graeffei (lesser salmon catfish) (Eukaryotes > Animals > Fishes > Siluriformes)
Projected from a reference pathway through KEGG orthologs, so not all of it need apply to this organism.

## Interactions and regulation (reference wiring, genes placed by orthology)
  Key: -> activation, -| inhibition, => induced expression, =| repressed expression, --- binding, -+- dissociation, ..> indirect effect, -/- lost interaction, ... state change.
  admp group (admp, bmp2b, bmp16, bmp2a, bmp4, 132897578 [BMP2]) -> bmpr1aa group (bmpr1aa, bmpr1ab, bmpr1bb, acvr1l, 132892044 [ACVR1])
  bmpr1aa group -> smad1/smad5/smad9 (phosphorylation)
  bmpr1aa group --- bmpr2a group (bmpr2a, bmpr2b, acvr2ab, acvr2aa); the complex of hjv + neo1b/neo1a
  Fe3+ -> tfr1b/tfr1a/132871864 [TFRC]
  tfr1b/tfr1a/132871864 [TFRC] -> tfr2
  tfr2 --- hjv
  neo1b/neo1a --- hjv
  rgmd/rgmb --- bmpr1aa group
  smad1/smad5/smad9 -> smad10a group (smad10a, smad4b, smad4a, smad10b)
  grem1a group (grem1a, grem1b, grem2a, grem2b) -| bmp2b group (admp, bmp2b, bmp16, bmp2a, bmp4, bmp5, bmp7a, bmp8a, gdf5, gdf6a, gdf6b, gdf7, amh, 132897578 [BMP2])
  bmp2b group -> bmpr2a/bmpr2b
  nbl1 -| bmp2b group
  chrd -| bmp2b group
  nog1/nog2/nog3 -| bmp2b group
  bambib/bambia -| bmpr1aa group
  the complex of smad10a group + smad1/smad5/smad9 => id1 group (id1, id2b, id2a, id3, id4, 132896329 [ID1])
  mapk3/mapk1 -| smad1/smad5/smad9; smad2/smad3a/smad3b
  smad2/smad3a/smad3b -> smad10a group
  tmem53/132887870 [TMEM53] -| smad1/smad5/smad9
  lemd3 -| smad1/smad5/smad9; smad2/smad3a/smad3b
  thbs1b/132894304 [THBS1] -| ltbp1
  ltbp1 -| tgfb1a group (tgfb1a, tgfb1b, tgfb2, tgfb5, tgfb3)
  tgfb1a group -> tgfbr2a/tgfbr2b/132891996 [TGFBR2]
  tgfbr2a/tgfbr2b/132891996 [TGFBR2] -> rhoca group (rhoca, rhocb, rhoab, rhoaa, rhoac, 132874178 [RHOA]); ppp2r1ba group (ppp2r1ba, ppp2r1bb, ppp2cb, ppp2caa)
  ppp2r1ba group -> rps6kb1b/132883498 [RPS6KB] (dephosphorylation)
  rhoca group -> rock1
  dcn -| tgfb1a group
  ifng1 -> smad6a/smad6b (indirect effect)
  smad6a/smad6b -| smad2/smad3a/smad3b; smad1/smad5/smad9
  smad6a/smad6b --- smurf2/smurf1/132884897 [SMURF]
  smurf2/smurf1/132884897 [SMURF] -| the complex of tgfbr2a/tgfbr2b/132891996 [TGFBR2] + tgfbr1b
  tnfa -> smad6a/smad6b (indirect effect)
  bambib/bambia -| tgfbr1b
  tgfbr1b -> smad2/smad3a/smad3b (phosphorylation)
  zfyve9a/zfyve16/zfyve9b -+- smad2/smad3a/smad3b
  the complex of smad10a group + smad2/smad3a/smad3b -> the complex of tfdp1b/tfdp1a + e2f5/e2f4 + rbl1
  the complex of tfdp1b/tfdp1a + e2f5/e2f4 + rbl1 =| 132893383 [MYC]
  132893383 [MYC] -| cdkn2
  the complex of skp1 + cul1b/cul1a + rbx1 -| smad2/smad3a/smad3b
  skia --- the complex of ncor1 + skilb/skila + hdac1/132871970 [HDAC1_2]/132876228 [HDAC1_2] + sin3ab/sin3aa
  the complex of skia + ncor1 + skilb/skila + hdac1/132871970 [HDAC1_2]/132876228 [HDAC1_2] + sin3ab/sin3aa -| smad10a group
  fmoda/fmodb -| tgfb1a group
  emp3a/emp3b --- tgfbr2a/tgfbr2b/132891996 [TGFBR2]
  lrrc32/nrros -> tgfb1a group (binding/association)
  tgif1/132885154 [TGIF2] -| smad2/smad3a/smad3b
  the complex of sp1 + ep300b/crebbpa/ep300a => cdkn2
  fsta/fstb -| inhbab/inhbaa
  inhbab/inhbaa -> acvr2ab group (acvr2ab, acvr2aa, acvr2ba, 132871758 [ACVR2B])
  inhbab/inhbaa -| tgfb1a group; spaw/ndr1/ndr2
  spaw/ndr1/ndr2 -> acvr2ab group
  lft1/lft2 -| tgfb1a group; spaw/ndr1/ndr2
  bambib/bambia -| acvr1l group (acvr1l, acvr1ba, 132892044 [ACVR1], 132885137 [ACVR1B])
  acvr1l group -> smad2/smad3a/smad3b (phosphorylation)
  acvr1ba/132885137 [ACVR1B]/132892043 [ACVR1C] -> smad2/smad3a/smad3b (phosphorylation)
  the complex of smad10a group + smad2/smad3a/smad3b => pitx2

## Genes
  skp1 (132895336): S-phase kinase-associated protein 1 [K03094]
  tnfa (132870404): tumor necrosis factor superfamily, member 2 [K03156]
  cul1b (132867219): cullin 1 [K03347]
  cul1a (132871846): cullin 1 [K03347]
  ppp2r1ba (132876142): serine/threonine-protein phosphatase 2A regulatory subunit A [K03456]
  ppp2r1bb (132901444): serine/threonine-protein phosphatase 2A regulatory subunit A [K03456]
  rbx1 (132870575): (RefSeq) E3 ubiquitin-protein ligase RBX1 [K03868; EC 2.3.2.32]
  mapk3 (132868815): (RefSeq) mitogen-activated protein kinase 3 [K04371; EC 2.7.11.24]
  mapk1 (132872527): (RefSeq) mitogen-activated protein kinase 1 [K04371; EC 2.7.11.24]
  132893383: transcriptional regulator Myc-B-like [K04377]
  ppp2cb (132873188): (RefSeq) serine/threonine-protein phosphatase 2A catalytic subunit beta isoform [K04382; EC 3.1.3.16]
  ppp2caa (132882097): (RefSeq) protein phosphatase 2 catalytic subunit alpha a isoform X1 [K04382; EC 3.1.3.16]
  tgfbr2a (132882190): (RefSeq) TGF-beta receptor type-2 [K04388; EC 2.7.11.30]
  tgfbr2b (132886992): (RefSeq) TGF-beta receptor type-2 isoform X1 [K04388; EC 2.7.11.30]
  132891996: TGF-beta receptor type-2-like isoform X1 [K04388; EC 2.7.11.30]
  ep300b (132870578): (RefSeq) histone acetyltransferase p300 isoform X1 [K04498; EC 2.3.1.48]
  crebbpa (132874879): (RefSeq) CREB-binding protein isoform X1 [K04498; EC 2.3.1.48]
  ep300a (132898306): (RefSeq) histone acetyltransferase p300 [K04498; EC 2.3.1.48]
  smad2 (132873338): mothers against decapentaplegic homolog 2 [K04500]
  smad10a (132870745): mothers against decapentaplegic homolog 4 [K04501]
  smad4b (132872672): mothers against decapentaplegic homolog 4 [K04501]
  smad4a (132873405): mothers against decapentaplegic homolog 4 [K04501]
  smad10b (132886793): mothers against decapentaplegic homolog 4 [K04501]
  132874178: Ras homolog gene family, member A [K04513]
  rhoca (132885127): Ras homolog gene family, member A [K04513]
  rhocb (132893236): Ras homolog gene family, member A [K04513]
  rhoab (132893258): Ras homolog gene family, member A [K04513]
  rhoaa (132893456): Ras homolog gene family, member A [K04513]
  rhoac (132897189): Ras homolog gene family, member A [K04513]
  rock1 (132883125): (RefSeq) rho-associated protein kinase 1 isoform X1 [K04514; EC 2.7.11.39]
  ncor1 (132875509): nuclear receptor co-repressor 1 [K04650]
  chrd (132900989): chordin [K04657]
  nog1 (132870273): noggin [K04658]
  nog2 (132886197): noggin [K04658]
  nog3 (132897799): noggin [K04658]
  dcn (132869914): decorin [K04660]
  fsta (132872445): follistatin [K04661]
  fstb (132873354): follistatin [K04661]
  bmp4 (132893960): bone morphogenetic protein 4 [K04662]
  bmp5 (132888567): bone morphogenetic protein 5 [K04663]
  gdf5 (132884374): growth differentiation factor 5 [K04664]
  amh (132899057): anti-mullerian hormone [K04665]
  spaw (132872347): nodal [K04666]
  ndr1 (132894912): nodal [K04666]
  ndr2 (132897423): nodal [K04666]
  inhbab (132871127): inhibin beta A chain [K04667]
  inhbaa (132886156): inhibin beta A chain [K04667]
  lft1 (132882947): left-right determination factor [K04668]
  lft2 (132893930): left-right determination factor [K04668]
  acvr2ab (132884822): (RefSeq) activin receptor type-2A isoform X1 [K04670; EC 2.7.11.30]
  acvr2aa (132891559): (RefSeq) activin receptor type-2A isoform X1 [K04670; EC 2.7.11.30]
  bmpr2a (132884751): (RefSeq) bone morphogenetic protein receptor type-2a [K04671; EC 2.7.11.30]
  bmpr2b (132891966): (RefSeq) bone morphogenetic protein receptor type-2 isoform X1 [K04671; EC 2.7.11.30]
  bmpr1aa (132889611): (RefSeq) bone morphogenetic protein receptor, type IAa [K04673; EC 2.7.11.30]
  bmpr1ab (132898548): (RefSeq) bone morphogenetic protein receptor, type IAb [K04673; EC 2.7.11.30]
  tgfbr1b (132887091): (RefSeq) TGF-beta receptor type-1b isoform X1 [K04674; EC 2.7.11.30]
  acvr1l (132891697): (RefSeq) activin receptor type-1 [K04675; EC 2.7.11.30]
  132892044: activin receptor type-1-like isoform X1 [K04675; EC 2.7.11.30]
  smad1 (132889738): mothers against decapentaplegic homolog 1 [K04676]
  smad6a (132874853): mothers against decapentaplegic homolog 6 [K04677]
  smad6b (132888002): mothers against decapentaplegic homolog 6 [K04677]
  smurf2 (132868584): (RefSeq) E3 ubiquitin-protein ligase SMURF2 [K04678; EC 2.3.2.26]
  132884897: E3 ubiquitin-protein ligase SMURF2-like isoform X1 [K04678; EC 2.3.2.26]
  smurf1 (132900768): (RefSeq) E3 ubiquitin-protein ligase SMURF1 isoform X1 [K04678; EC 2.3.2.26]
  zfyve9a (132871922): MAD, mothers against decapentaplegic interacting protein [K04679]
  zfyve16 (132873298): MAD, mothers against decapentaplegic interacting protein [K04679]
  zfyve9b (132898925): MAD, mothers against decapentaplegic interacting protein [K04679]
  id1 (132874486): DNA-binding protein inhibitor ID1 [K04680]
  132896329: DNA-binding protein inhibitor ID1 [K04680]
  rbl1 (132884992): retinoblastoma-like protein 1 [K04681]
  e2f5 (132887588): transcription factor E2F4/5 [K04682]
  e2f4 (132891011): transcription factor E2F4/5 [K04682]
  tfdp1b (132866087): transcription factor Dp-1 [K04683]
  tfdp1a (132891804): transcription factor Dp-1 [K04683]
  sp1 (132874140): transcription factor Sp1 [K04684]
  cdkn2 (132889808): cyclin-dependent kinase inhibitor 2B [K04685]
  pitx2 (132889978): paired-like homeodomain transcription factor 2 [K04686]
  ifng1 (132870107): interferon gamma [K04687]
  132883498: ribosomal protein S6 kinase beta-2-like isoform X1 [K04688; EC 2.7.11.1]
  rps6kb1b (132901392): (RefSeq) ribosomal protein S6 kinase beta-1 isoform X1 [K04688; EC 2.7.11.1]
  hdac1 (132870817): (RefSeq) histone deacetylase 1 [K06067; EC 3.5.1.98]
  132871970: histone deacetylase 2-like [K06067; EC 3.5.1.98]
  132876228: histone deacetylase 2 [K06067; EC 3.5.1.98]
  tfr1b (132867012): transferrin receptor [K06503]
  132871864: transferrin receptor [K06503]
  tfr1a (132871865): transferrin receptor [K06503]
  neo1b (132881723): neogenin [K06766]
  neo1a (132899200): neogenin [K06766]
  fbn1 (132888235): fibrillin 1 [K06825]
  rgmb (132872276): RGM domain family member B [K06847]
  fmoda (132874100): fibromodulin [K08121]
  fmodb (132892453): fibromodulin [K08121]
  bambib (132871862): BMP and activin membrane-bound inhibitor [K10162]
  bambia (132897801): BMP and activin membrane-bound inhibitor [K10162]
  sin3ab (132875251): paired amphipathic helix protein Sin3a [K11644]
  sin3aa (132881663): paired amphipathic helix protein Sin3a [K11644]
  tgfb1a (132871548): transforming growth factor beta-1 [K13375]
  tgfb1b (132894766): transforming growth factor beta-1 [K13375]
  tgfb2 (132886982): transforming growth factor beta-2 [K13376]
  tgfb5 (132890752): transforming growth factor beta-2 [K13376]
  tgfb3 (132894595): transforming growth factor beta-3 [K13377]
  132885137: activin receptor type-1B-like [K13567; EC 2.7.11.30]
  acvr1ba (132897111): (RefSeq) activin A receptor type 1Ba isoform X1 [K13567; EC 2.7.11.30]
  132892043: activin receptor type-1C isoform X1 [K13568; EC 2.7.11.30]
  bmpr1bb (132873571): (RefSeq) bone morphogenetic protein receptor, type IBb [K13578; EC 2.7.11.30]
  132871758: activin receptor type-2B [K13596; EC 2.7.11.30]
  acvr2ba (132887073): (RefSeq) activin receptor type-2B [K13596; EC 2.7.11.30]
  bmp7a (132874324): bone morphogenetic protein 7 [K16621]
  bmp8a (132900605): bone morphogenetic protein 8 [K16622]
  smad5 (132890778): mothers against decapentaplegic homolog 5 [K16790]
  smad9 (132873328): mothers against decapentaplegic homolog 9 [K16791]
  thbs1b (132883801): thrombospondin 1 [K16857]
  132894304: thrombospondin 1 [K16857]
  id2b (132883011): DNA-binding protein inhibitor ID2 [K17693]
  id2a (132894368): DNA-binding protein inhibitor ID2 [K17693]
  id3 (132894650): DNA-binding protein inhibitor ID3 [K17694]
  id4 (132886894): DNA-binding protein inhibitor ID4 [K17695]
  skilb (132867008): Ski-like protein [K18499]
  skila (132890592): Ski-like protein [K18499]
  tgif1 (132885918): homeobox protein TGIF1 [K19383]
  lemd3 (132869815): inner nuclear membrane protein Man1 [K19410]
  132885154: homeobox protein TGIF2 [K19553]
  nbl1 (132874636): neuroblastoma suppressor of tumorigenicity 1 [K19558]
  ltbp1 (132894022): latent transforming growth factor beta binding protein 1 [K19559]
  gdf6a (132886108): growth differentiation factor 6 [K20012]
  gdf6b (132900218): growth differentiation factor 6 [K20012]
  gdf7 (132893870): growth differentiation factor 7 [K20013]
  admp (132871727): bone morphogenetic protein 2 [K21283]
  bmp2b (132882985): bone morphogenetic protein 2 [K21283]
  bmp16 (132887653): bone morphogenetic protein 2 [K21283]
  bmp2a (132894565): bone morphogenetic protein 2 [K21283]
  132897578: bone morphogenetic protein 2 [K21283]
  rgmd (132898879): repulsive guidance molecule A [K23096]
  hjv (132886019): hemojuvelin [K23100]
  grem1a (132883807): gremlin [K23318]
  grem1b (132893846): gremlin [K23318]
  grem2a (132894091): gremlin [K23318]
  grem2b (132897842): gremlin [K23318]
  132888133: thrombospondin type-1 domain-containing protein 4 [K23377]
  smad3a (132875086): mothers against decapentaplegic homolog 3 [K23605]
  smad3b (132888006): mothers against decapentaplegic homolog 3 [K23605]
  tfr2 (132896784): transferrin receptor protein 2 [K23910]
  emp3a (132874448): epithelial membrane protein 3 [K26257]
  emp3b (132896939): epithelial membrane protein 3 [K26257]
  lrrc32 (132873818): transforming growth factor beta activator LRRC32 [K26316]
  nrros (132885914): transforming growth factor beta activator LRRC33 [K26317]
  skia (132893483): Ski oncogene [K26503]
  132887870: transmembrane protein 53 [K28359]
  tmem53 (132892941): transmembrane protein 53 [K28359]

Name of this pathway: TGF-beta signaling pathway - Neoarius graeffei (lesser salmon catfish)
KEGG pathway ngra04350
Class: Environmental Information Processing > Signal transduction

The transforming growth factor-beta (TGF-beta) family members, which include TGF-betas, activins and bone morphogenetic proteins (BMPs), are structurally related secreted cytokines found in species ranging from worms and insects to mammals. A wide spectrum of cellular functions such as proliferation, apoptosis, differentiation and migration are regulated by TGF-beta family members. TGF-beta family member binds to the Type II receptor and recruits Type I, whereby Type II receptor phosphorylates and activates Type I. The Type I receptor, in turn, phosphorylates receptor-activated Smads ( R-Smads: Smad1, Smad2, Smad3, Smad5, and Smad8). Once phosphorylated, R-Smads associate with the co-mediator Smad, Smad4, and the heteromeric complex then translocates into the nucleus. In the nucleus, Smad complexes activate specific genes through cooperative interactions with other DNA-binding and coactivator (or co-repressor) proteins.
